Organism: Bacillus swezeyi. Proteins placed by automatic annotation (unreviewed entries).

Sub-pathway: glutaryl-CoA from L-lysine
Step 6 of 6: dihydrolipoyllysine-residue succinyltransferase (EC 2.3.1.61). Genes: BW143_16560 (A0A1R1RF44)
  N(6)-[(R)-dihydrolipoyl]-L-lysyl-[protein] + succinyl-CoA = N(6)-[(R)-S(8)-succinyldihydrolipoyl]-L-lysyl-[protein] + CoA [RHEA:15213]

Pathway: L-lysine degradation via saccharopine pathway (amino-acid degradation) in Bacillus swezeyi.
